triacylglycerol degradation

Organism: Prunus persica
Source: PpersicaCyc enzyme list, placed on PMN pathways by enzyme name (computationally predicted pathway/genome database)

Identifier: LIPAS-PWY
Synonyms: triacylglyceride degradation; triacylglycerol hydrolysis; lipolysis
Pathway class: Fatty Acid and Lipid Degradation
Linked pathways: a 1-monoglyceride -> monoacylglycerol metabolism; a triglyceride -> diacylglycerol and triacylglycerol biosynthesis
Evidence in the reference record: computational

Summary (from the reference record of this pathway):
Triacylglycerol (TAG) degradation is critical to many plants for which lipids rather than carbohydrates are the major seed storage reserves. The breakdown of the seed storage lipid provides carbon skeletons and energy that can drive postgerminative plant growth before the plant root system and photosynthetic capacity are fully established. TAG degradation occurs in the seed oil body where TAG is deposited and stored. The liberated free fatty acids are transported to glyoxysomes where they are converted to acetyl-CoAs via the beta oxidation pathway (fatty acid β-oxidation II (peroxisome)). The acetyl-CoAs are eventually converted to carbohydrates via glyoxylate cycle (superpathway of glyoxylate cycle and fatty acid degradation). It is generally thought that the hydrolytic attack of TAG primarily occurs at the sn-1 or sn-3 positions but not the sn-2 position. Sn-2 monoacylglycerols are naturally racemized to sn-1 monoacylglycerols to be completely hydrolyzed by monoacylglycerol lipases (pg255 in). Despite the importance of the pathway for plants, there is still not much known about the plant enzymes and genes of the pathway, especially di- and mono-acylglycerol lipases. To date, only an Arabidopsis triacylglycerol lipase has been biochemically and genetically proven to play a role in the breakdown of seed storage TAG during seed germination.

Steps:
1. a triacyl-sn-glycerol + H2O => a 1,2-diacyl-sn-glycerol + a fatty acid + H+ (EC 3.1.1.34, 3.1.1.3; TRIACYLGLYCEROL-LIPASE-RXN)
   enzyme: TGL1, encoded by Prupe.1G361900, Prupe.2G253600, Prupe.4G253800, Prupe.4G071000, Prupe.1G248400, Prupe.2G027400, Prupe.6G116500, Prupe.6G354100, Prupe.1G116200, Prupe.1G361700, Prupe.1G116100, Prupe.6G152900, Prupe.2G296900, Prupe.5G060400, Prupe.1G403000, Prupe.1G434100, Prupe.1G361600, Prupe.6G354200, Prupe.6G018000, Prupe.5G194400, Prupe.5G037500, Prupe.6G047900, Prupe.1G181900, Prupe.5G130900, Prupe.1G081300, Prupe.5G218200, Prupe.5G122000, Prupe.2G169800, Prupe.6G189600, Prupe.7G132400, Prupe.7G132700, Prupe.7G048300, Prupe.8G209600, Prupe.4G071100, Prupe.8G192400, Prupe.7G132800, Prupe.4G216300, Prupe.7G142600, Prupe.7G177600, Prupe.7G121900, Prupe.8G051400, Prupe.7G047400, Prupe.3G177600, Prupe.3G016400, Prupe.7G177500, Prupe.3G247700, Prupe.3G116300, Prupe.7G172300, Prupe.8G172800, Prupe.7G132500, Prupe.1G362000, Prupe.1G116300, Prupe.1G362100, Prupe.8G231900, Prupe.1G518000, Prupe.4G222900, Prupe.4G070700, Prupe.3G208700, Prupe.4G055800, Prupe.4G086500, Prupe.8G095900, Prupe.4G216400, Prupe.1G547600, Prupe.3G016500, Prupe.8G051800, Prupe.3G304100, Prupe.3G029900, Prupe.1G081200, Prupe.8G135900, Prupe.1G361800, Prupe.8G001600, Prupe.1G181800, Prupe.1G566300, Prupe.3G056200, Prupe.1G547400, Prupe.3G040000, Prupe.3G208100, Prupe.4G070600, Prupe.3G208300, Prupe.3G208800, Prupe.3G208900, Prupe.4G216200, Prupe.1G116400, Prupe.4G070800, Prupe.4G070900, Prupe.3G208200
   enzyme: TriacylGlycerol Lipase, encoded by Prupe.2G080100, Prupe.2G080800, Prupe.2G080500, Prupe.2G081000
2. a 1,2-diacyl-sn-glycerol + H2O => a 2-acylglycerol + a fatty acid + H+ (EC 3.1.1.116, 3.1.1.79, 3.1.1.34; RXN-1602)
   no enzyme is linked to this step in the database
3. a 2-acylglycerol + H2O => glycerol + a fatty acid + H+ (EC 3.1.1.23, 3.1.1.79; RXN-7952)
   enzyme: 2-monoacylglycerol acylhydrolase, encoded by Prupe.4G000500, Prupe.5G062700, Prupe.5G062500, Prupe.5G062600, Prupe.3G116300, Prupe.1G446700, Prupe.8G059800, Prupe.4G059100

Genes (97): Prupe.1G361900, Prupe.2G253600, Prupe.2G080100, Prupe.4G253800, Prupe.4G071000, Prupe.1G248400, Prupe.2G027400, Prupe.6G116500, Prupe.6G354100, Prupe.1G116200, Prupe.1G361700, Prupe.1G116100, Prupe.6G152900, Prupe.2G296900, Prupe.2G080800, Prupe.5G060400, Prupe.1G403000, Prupe.1G434100, Prupe.2G080500, Prupe.1G361600, Prupe.6G354200, Prupe.6G018000, Prupe.5G194400, Prupe.5G037500, Prupe.6G047900, Prupe.1G181900, Prupe.5G130900, Prupe.1G081300, Prupe.2G081000, Prupe.5G218200, Prupe.5G122000, Prupe.2G169800, Prupe.6G189600, Prupe.7G132400, Prupe.7G132700, Prupe.7G048300, Prupe.8G209600, Prupe.4G071100, Prupe.8G192400, Prupe.7G132800, Prupe.4G216300, Prupe.7G142600, Prupe.7G177600, Prupe.7G121900, Prupe.8G051400, Prupe.7G047400, Prupe.3G177600, Prupe.3G016400, Prupe.7G177500, Prupe.3G247700, Prupe.3G116300, Prupe.7G172300, Prupe.8G172800, Prupe.7G132500, Prupe.1G362000, Prupe.1G116300, Prupe.1G362100, Prupe.8G231900, Prupe.1G518000, Prupe.4G222900, Prupe.4G070700, Prupe.3G208700, Prupe.4G055800, Prupe.4G086500, Prupe.8G095900, Prupe.4G216400, Prupe.1G547600, Prupe.3G016500, Prupe.8G051800, Prupe.3G304100, Prupe.3G029900, Prupe.1G081200, Prupe.8G135900, Prupe.1G361800, Prupe.8G001600, Prupe.1G181800, Prupe.1G566300, Prupe.3G056200, Prupe.1G547400, Prupe.3G040000, Prupe.3G208100, Prupe.4G070600, Prupe.3G208300, Prupe.3G208800, Prupe.3G208900, Prupe.4G216200, Prupe.1G116400, Prupe.4G070800, Prupe.4G070900, Prupe.3G208200, Prupe.4G000500, Prupe.5G062700, Prupe.5G062500, Prupe.5G062600, Prupe.1G446700, Prupe.8G059800, Prupe.4G059100
